Phosphonate and phosphinate metabolism in Octadecabacter antarcticus 307
Subsystem of Path2Models BMID000000142220, a genome-scale metabolic model of Octadecabacter antarcticus 307. It holds 7 reactions and 10 genes.
The model assigns no subsystems; reactions are grouped by the KEGG pathway of their KEGG reaction, so a group may be only a fragment of its pathway. Arrows are two-way because the pipeline did not curate directions.

1. Phosphonoacetate phosphonohydrolase, EC 3.11.1.2
   H2O + hydrogen phosphonatoacetate(2-) ⇌ H(+) + acetate + phosphate  (intracellular)
   Genes: OAN307_c40410
   KEGG R00318

2. acetyl-CoA:demethylphosphinothricin N-acetyltransferase, EC 2.3.1.-
   H(+) + CoA + N-acetyl demethylphosphinothricin ⇌ acetyl-CoA(4-) + demethyl-phosphinothricin  (intracellular)
   Genes: OAN307_c11520
   KEGG R08871

3. (2-Aminoethyl)phosphonate:pyruvate aminotransferase, EC 2.6.1.37
   (2-aminoethyl)phosphonic acid zwitterion + pyruvate ⇌ L-alanine zwitterion + phosphonoacetaldehyde  (intracellular)
   Genes: OAN307_c30560
   KEGG R04152

4. RXN0-6732.c, EC 2.7.8.37
   H(+) + methylphosphonate + ATP ⇌ alpha-D-ribose 1-methylphosphonate 5-triphosphate + adenine  (intracellular)
   Genes: OAN307_c26740 or OAN307_c26770 or OAN307_c26780 or OAN307_c26790
   KEGG R10185

5. RXN0-6733.c, EC 3.6.1.63
   2 H(+) + diphosphate(3-) + alpha-D-ribose 1-methylphosphonate 5-phosphate ⇌ alpha-D-ribose 1-methylphosphonate 5-triphosphate + H2O  (intracellular)
   Genes: OAN307_c26710
   KEGG R10186

6. alpha-D-Ribose 1-methylphosphonate 5-phosphate <=> alpha-D-Ribose-1,2-cyclic-phosphate-5-phosphate + Methane, EC 4.7.1.1
   alpha-D-ribose 1-methylphosphonate 5-phosphate ⇌ kegg_C20440 + methane  (intracellular)
   Genes: OAN307_c26760
   KEGG R10204

7. alpha-D-Ribose-1,2-cyclic-phosphate-5-phosphate + H2O <=> D-Ribose 1,5-bisphosphate, EC 3.1.4.55
   kegg_C20440 + H2O ⇌ alpha-D-ribose 1,5-bisphosphate  (intracellular)
   Genes: OAN307_c35600
   KEGG R10205

Genes: OAN307_c40410, OAN307_c11520, OAN307_c30560, OAN307_c26740, OAN307_c26770, OAN307_c26780, OAN307_c26790, OAN307_c26710, OAN307_c26760, OAN307_c35600